DNA replication - Thermobaculum terrenum
KEGG pathway ttr03030
Organism: Thermobaculum terrenum (Prokaryotes > Bacteria > Chloroflexota > Thermobaculum)
The steps and any description are KEGG's general ones. This genome's genes are matched to them by orthology.
Class: Genetic Information Processing > Replication and repair

Genes:
* Tter_1074: DNA polymerase III, alpha subunit [K02337; EC 2.7.7.7]
* Tter_1386: DNA polymerase III, subunits gamma and tau [K02343; EC 2.7.7.7]
* Tter_1360: DNA polymerase III, delta prime subunit [K02341; EC 2.7.7.7]
* Tter_0946: DNA polymerase III, delta subunit [K02340; EC 2.7.7.7]
* Tter_0993: DNA polymerase III, beta subunit [K02338; EC 2.7.7.7]
* Tter_1028: DnaB domain protein helicase domain protein [K02314; EC 5.6.2.3]
* Tter_1815: replicative DNA helicase [K02314; EC 5.6.2.3]
* Tter_1835: DNA primase [K02316; EC 2.7.7.101]
* Tter_0779: single-strand binding protein [K03111]
* Tter_1455: Ribonuclease H [K03469; EC 3.1.26.4]
* Tter_1273: Ribonuclease H [K03470; EC 3.1.26.4]
* Tter_0765: DNA polymerase I [K02335; EC 2.7.7.7]
